Polycyclic aromatic hydrocarbon degradation in Coprinopsis cinerea (strain Okayama-7 / 130 / ATCC MYA-4618 / FGSC 9003)
Subsystem of Path2Models BMID000000141739, a genome-scale metabolic model of Coprinopsis cinerea (strain Okayama-7 / 130 / ATCC MYA-4618 / FGSC 9003). It holds 2 reactions and 5 genes.
The model assigns no subsystems; reactions are grouped by the KEGG pathway of their KEGG reaction, so a group may be only a fragment of its pathway. Arrows are two-way because the pipeline did not curate directions.

1. salicylate,NADH:oxygen oxidoreductase (1-hydroxylating, decarboxylating) (MNXR7212_i), EC 1.14.13.1
   2 H(+) + NADH(2-) + salicylate + dioxygen <=> CO(2) + catechol + H2O + NAD(+)  (intracellular)
   Genes: CC1G_00517 or CC1G_01289 or CC1G_03949 or CC1G_05817 or CC1G_06018

2. 1-hydroxy-2-naphthoate,NADH:oxygen oxidoreductase (2-hydroxylating, decarboxylating) (MNXR16236_i), EC 1.14.13.1, 1.14.13.135
   2 H(+) + NADH(2-) + 1-hydroxy-2-naphthoate + dioxygen <=> CO(2) + H2O + NAD(+) + naphthalene-1,2-diol  (intracellular)
   Genes: CC1G_00517 or CC1G_01289 or CC1G_03949 or CC1G_05817 or CC1G_06018

Genes: CC1G_00517, CC1G_01289, CC1G_03949, CC1G_05817, CC1G_06018